Pyridoxine 5'-phosphate biosynthesis in Tenebrionibacter intestinalis

Class: Cofactor biosynthesis. Proteins placed by automatic annotation (unreviewed entries).

Sub-pathway: pyridoxine 5'-phosphate from D-erythrose 4-phosphate
Step 1 of 5: erythrose-4-phosphate dehydrogenase (EC 1.2.1.72). Genes: epd (JJB97_13590, A0A8K0XX88)
  D-erythrose 4-phosphate + NAD(+) + H2O = 4-phospho-D-erythronate + NADH + 2 H(+) [RHEA:12056]
Step 2 of 5: 4-phosphoerythronate dehydrogenase (EC 1.1.1.290). Genes: pdxB (JJB97_11240, A0A8K0XXZ8)
  4-phospho-D-erythronate + NAD(+) = (R)-3-hydroxy-2-oxo-4-phosphooxybutanoate + NADH + H(+) [RHEA:18829]
Step 3 of 5: phosphoserine transaminase (EC 2.6.1.52). Genes: serC (JJB97_05320, A0A8K0V0S6)
  4-(phosphooxy)-L-threonine + 2-oxoglutarate = (R)-3-hydroxy-2-oxo-4-phosphooxybutanoate + L-glutamate [RHEA:16573]
  O-phospho-L-serine + 2-oxoglutarate = 3-phosphooxypyruvate + L-glutamate [RHEA:14329]
Step 4 of 5: 4-hydroxythreonine-4-phosphate dehydrogenase (EC 1.1.1.262). Genes: pdxA (JJB97_01035, A0A8K0V4G1)
  4-(phosphooxy)-L-threonine + NAD(+) = 3-amino-2-oxopropyl phosphate + CO2 + NADH [RHEA:32275]
Step 5 of 5: pyridoxine 5'-phosphate synthase (EC 2.6.99.2). Genes: pdxJ (JJB97_14900, A0A8K0V740)
  3-amino-2-oxopropyl phosphate + 1-deoxy-D-xylulose 5-phosphate = pyridoxine 5'-phosphate + phosphate + 2 H2O + H(+) [RHEA:15265]
